Organism: Devosia crocina. Proteins placed by automatic annotation (unreviewed entries).

Member: ribonucleoside-diphosphate reductase (EC 1.17.4.1). Genes: SAMN05216456_0438 (A0A1I7N0A8), SAMN05216456_0439 (A0A1I7N0D9)
  a 2'-deoxyribonucleoside 5'-diphosphate + [thioredoxin]-disulfide + H2O = a ribonucleoside 5'-diphosphate + [thioredoxin]-dithiol [RHEA:23252]

Pathway: DNA replication (genetic information processing) in Devosia crocina.
